One subsystem of EMBL GEMs Legionella drozanskii LLAP 1 ATCC 700990, a genome-scale metabolic model of Legionella drozanskii LLAP 1 ATCC 700990: 116 reactions and 39 genes.
The model file names no subsystems; reactions are grouped by the subsystem or pathway that their identifiers have in BiGG, VMH, KEGG or MetaCyc, so a group may be only a fragment of its pathway.

- Acetoacetyl-ACP + H+ + Nicotinamide adenine dinucleotide phosphate - reduced ⇌ (3R)-3-Hydroxyacyl-[acyl-carrier protein] + Nicotinamide adenine dinucleotide phosphate in the cytosol. 3-oxoacyl-[acyl-carrier-protein] reductase (n-C4:0) (EC 1.1.1.100), encoded by WP_058494645.1 or WP_058495809.1 or WP_058496352.1.
- (3R)-3-Hydroxyacyl-[acyl-carrier protein] → But-2-enoyl-[acyl-carrier protein] + H2O in the cytosol. 3-hydroxyacyl-[acyl-carrier-protein] dehydratase (n-C4:0) (EC 4.2.1.58), encoded by WP_058496682.1.
- But-2-enoyl-[acyl-carrier protein] + H+ + Nicotinamide adenine dinucleotide - reduced → Butyryl-ACP (n-C4:0ACP) + Nicotinamide adenine dinucleotide in the cytosol. Enoyl-[acyl-carrier-protein] reductase (NADH) (n-C4:0) (EC 2.3.1.-), encoded by WP_058495150.1 or WP_058496607.1.
- Butyryl-ACP (n-C4:0ACP) + H+ + Malonyl-[acyl-carrier protein] → 3-Oxohexanoyl-[acyl-carrier protein] + Acyl carrier protein + CO2 in the cytosol. 3-oxoacyl-[acyl-carrier-protein] synthase (n-C6:0) (EC 2.3.1.86), encoded by WP_058494643.1 or WP_058494995.1.
- 3-Oxohexanoyl-[acyl-carrier protein] + H+ + Nicotinamide adenine dinucleotide phosphate - reduced ⇌ (R)-3-Hydroxyhexanoyl-[acyl-carrier protein] + Nicotinamide adenine dinucleotide phosphate in the cytosol. 3-oxoacyl-[acyl-carrier-protein] reductase (n-C6:0) (EC 2.3.1.86), encoded by WP_058494645.1 or WP_058495809.1 or WP_058496352.1.
- (R)-3-Hydroxyhexanoyl-[acyl-carrier protein] → H2O + Trans-Hex-2-enoyl-[acyl-carrier protein] in the cytosol. 3-hydroxyacyl-[acyl-carrier-protein] dehydratase (n-C6:0) (EC 4.2.1.59), encoded by WP_058496682.1.
- H+ + Nicotinamide adenine dinucleotide - reduced + Trans-Hex-2-enoyl-[acyl-carrier protein] → Hexanoyl-ACP (n-C6:0ACP) + Nicotinamide adenine dinucleotide in the cytosol. Enoyl-[acyl-carrier-protein] reductase (NADH) (n-C6:0) (EC 2.3.1.-), encoded by WP_058495150.1 or WP_058496607.1.
- H+ + Hexanoyl-ACP (n-C6:0ACP) + Malonyl-[acyl-carrier protein] → 3-Oxooctanoyl-[acyl-carrier protein] + Acyl carrier protein + CO2 in the cytosol. 3-oxoacyl-[acyl-carrier-protein] synthase (n-C8:0) (EC 2.3.1.86), encoded by WP_058494643.1 or WP_058494995.1.
- 3-Oxooctanoyl-[acyl-carrier protein] + H+ + Nicotinamide adenine dinucleotide phosphate - reduced ⇌ (R)-3-Hydroxyoctanoyl-[acyl-carrier protein] + Nicotinamide adenine dinucleotide phosphate in the cytosol. 3-oxoacyl-[acyl-carrier-protein] reductase (n-C8:0) (EC 2.3.1.86), encoded by WP_058494645.1 or WP_058495809.1 or WP_058496352.1.
- (R)-3-Hydroxyoctanoyl-[acyl-carrier protein] → H2O + Trans-Oct-2-enoyl-[acyl-carrier protein] in the cytosol. 3-hydroxyacyl-[acyl-carrier-protein] dehydratase (n-C8:0) (EC 4.2.1.59), encoded by WP_058496682.1.
- H+ + Nicotinamide adenine dinucleotide - reduced + Trans-Oct-2-enoyl-[acyl-carrier protein] → Nicotinamide adenine dinucleotide + Octanoyl-ACP (n-C8:0ACP) in the cytosol. Enoyl-[acyl-carrier-protein] reductase (NADH) (n-C8:0) (EC 2.3.1.-), encoded by WP_058495150.1 or WP_058496607.1.
- H+ + Malonyl-[acyl-carrier protein] + Octanoyl-ACP (n-C8:0ACP) → 3-Oxodecanoyl-[acyl-carrier protein] + Acyl carrier protein + CO2 in the cytosol. 3-oxoacyl-[acyl-carrier-protein] synthase (n-C10:0) (EC 2.3.1.86), encoded by WP_058494643.1 or WP_058494995.1.
- 3-Oxodecanoyl-[acyl-carrier protein] + H+ + Nicotinamide adenine dinucleotide phosphate - reduced ⇌ (R)-3-Hydroxydecanoyl-[acyl-carrier protein] + Nicotinamide adenine dinucleotide phosphate in the cytosol. 3-oxoacyl-[acyl-carrier-protein] reductase (n-C10:0) (EC 2.3.1.86), encoded by WP_058494645.1 or WP_058495809.1 or WP_058496352.1.
- (R)-3-Hydroxydecanoyl-[acyl-carrier protein] → H2O + Trans-Dec-2-enoyl-[acyl-carrier protein] in the cytosol. 3-hydroxyacyl-[acyl-carrier-protein] dehydratase (n-C10:0) (EC 4.2.1.59), encoded by WP_058496682.1.
- H+ + Nicotinamide adenine dinucleotide - reduced + Trans-Dec-2-enoyl-[acyl-carrier protein] → Decanoyl-ACP (n-C10:0ACP) + Nicotinamide adenine dinucleotide in the cytosol. Enoyl-[acyl-carrier-protein] reductase (NADH) (n-C10:0) (EC 2.3.1.-), encoded by WP_058495150.1 or WP_058496607.1.
- Decanoyl-ACP (n-C10:0ACP) + H+ + Malonyl-[acyl-carrier protein] → 3-Oxododecanoyl-[acyl-carrier protein] + Acyl carrier protein + CO2 in the cytosol. 3-oxoacyl-[acyl-carrier-protein] synthase (n-C12:0) (EC 2.3.1.86), encoded by WP_058494643.1 or WP_058494995.1.
- 3-Oxododecanoyl-[acyl-carrier protein] + H+ + Nicotinamide adenine dinucleotide phosphate - reduced ⇌ (R)-3-Hydroxydodecanoyl-[acyl-carrier protein] + Nicotinamide adenine dinucleotide phosphate in the cytosol. 3-oxoacyl-[acyl-carrier-protein] reductase (n-C12:0) (EC 2.3.1.86), encoded by WP_058494645.1 or WP_058495809.1 or WP_058496352.1.
- (R)-3-Hydroxydodecanoyl-[acyl-carrier protein] → H2O + Trans-Dodec-2-enoyl-[acyl-carrier protein] in the cytosol. 3-hydroxyacyl-[acyl-carrier-protein] dehydratase (n-C12:0) (EC 4.2.1.59), encoded by WP_058496682.1.
- H+ + Nicotinamide adenine dinucleotide - reduced + Trans-Dodec-2-enoyl-[acyl-carrier protein] → Dodecanoyl-ACP (n-C12:0ACP) + Nicotinamide adenine dinucleotide in the cytosol. Enoyl-[acyl-carrier-protein] reductase (NADH) (n-C12:0) (EC 2.3.1.-), encoded by WP_058495150.1 or WP_058496607.1.
- Dodecanoyl-ACP (n-C12:0ACP) + H+ + Malonyl-[acyl-carrier protein] → 3-Oxotetradecanoyl-[acyl-carrier protein] + Acyl carrier protein + CO2 in the cytosol. 3-oxoacyl-[acyl-carrier-protein] synthase (n-C14:0) (EC 2.3.1.86), encoded by WP_058494643.1 or WP_058494995.1.
- 3-Oxotetradecanoyl-[acyl-carrier protein] + H+ + Nicotinamide adenine dinucleotide phosphate - reduced ⇌ (R)-3-Hydroxytetradecanoyl-[acyl-carrier protein] + Nicotinamide adenine dinucleotide phosphate in the cytosol. 3-oxoacyl-[acyl-carrier-protein] reductase (n-C14:0) (EC 2.3.1.86), encoded by WP_058494645.1 or WP_058495809.1 or WP_058496352.1.
- (R)-3-Hydroxytetradecanoyl-[acyl-carrier protein] → H2O + Trans-Tetradec-2-enoyl-[acyl-carrier protein] in the cytosol. 3-hydroxyacyl-[acyl-carrier-protein] dehydratase (n-C14:0) (EC 4.2.1.59), encoded by WP_058496682.1.
- H+ + Nicotinamide adenine dinucleotide - reduced + Trans-Tetradec-2-enoyl-[acyl-carrier protein] → Myristoyl-ACP (n-C14:0ACP) + Nicotinamide adenine dinucleotide in the cytosol. Enoyl-[acyl-carrier-protein] reductase (NADH) (n-C14:0) (EC 2.3.1.-), encoded by WP_058495150.1 or WP_058496607.1.
- H+ + Malonyl-[acyl-carrier protein] + Myristoyl-ACP (n-C14:0ACP) → 3-Oxohexadecanoyl-[acyl-carrier protein] + Acyl carrier protein + CO2 in the cytosol. 3-oxoacyl-[acyl-carrier-protein] synthase (n-C16:0) (EC 2.3.1.86), encoded by WP_058494643.1 or WP_058494995.1.
- 3-Oxohexadecanoyl-[acyl-carrier protein] + H+ + Nicotinamide adenine dinucleotide phosphate - reduced ⇌ R-3-hydroxypalmitoyl-[acyl-carrier protein] + Nicotinamide adenine dinucleotide phosphate in the cytosol. 3-oxoacyl-[acyl-carrier-protein] reductase (n-C16:0) (EC 2.3.1.86), encoded by WP_058494645.1 or WP_058495809.1 or WP_058496352.1.
- R-3-hydroxypalmitoyl-[acyl-carrier protein] → H2O + Trans-Hexadec-2-enoyl-[acyl-carrier protein] in the cytosol. 3-hydroxyacyl-[acyl-carrier-protein] dehydratase (n-C16:0) (EC 4.2.1.59), encoded by WP_058496682.1.
- H+ + Nicotinamide adenine dinucleotide - reduced + Trans-Hexadec-2-enoyl-[acyl-carrier protein] → Nicotinamide adenine dinucleotide + Palmitoyl-ACP (n-C16:0ACP) in the cytosol. Enoyl-[acyl-carrier-protein] reductase (NADH) (n-C16:0) (EC 1.3.1.9), encoded by WP_058495150.1 or WP_058496607.1.
- H+ + Malonyl-[acyl-carrier protein] + Palmitoyl-ACP (n-C16:0ACP) → 3-Oxooctadecanoyl-[acyl-carrier protein] + Acyl carrier protein + CO2 in the cytosol. 3-oxoacyl-[acyl-carrier-protein] synthase (n-C18:0) (EC 2.3.1.41), encoded by WP_058494643.1 or WP_058494995.1.
- 3-Oxooctadecanoyl-[acyl-carrier protein] + H+ + Nicotinamide adenine dinucleotide phosphate - reduced ⇌ (R)-3-Hydroxyoctadecanoyl-[acyl-carrier protein] + Nicotinamide adenine dinucleotide phosphate in the cytosol. 3-oxoacyl-[acyl-carrier-protein] reductase (n-C18:0) (EC 1.1.1.100), encoded by WP_058494645.1 or WP_058495809.1 or WP_058496352.1.
- (R)-3-Hydroxyoctadecanoyl-[acyl-carrier protein] → H2O + Trans-octadec-2-enoyl-[acyl-carrier protein] in the cytosol. 3-hydroxyacyl-[acyl-carrier-protein] dehydratase (n-C18:0) (EC 4.2.1.61), encoded by WP_058496682.1.
- H+ + Nicotinamide adenine dinucleotide - reduced + Trans-octadec-2-enoyl-[acyl-carrier protein] → Nicotinamide adenine dinucleotide + Octadecanoyl-ACP (n-C18:0ACP) in the cytosol. Enoyl-[acyl-carrier-protein] reductase (NADH) (n-C18:0) (EC 1.3.1.9), encoded by WP_058495150.1 or WP_058496607.1.
- H+ + Nicotinamide adenine dinucleotide phosphate - reduced + Trans-octadec-2-enoyl-[acyl-carrier protein] → Nicotinamide adenine dinucleotide phosphate + Octadecanoyl-ACP (n-C18:0ACP) in the cytosol. Enoyl-[acyl-carrier-protein] reductase (NADPH) (n-C18:0) (EC 1.3.1.10), encoded by WP_058495150.1 or WP_058496607.1.
- Acyl carrier protein + ATP + Tetradecanoate (n-C14:0) → AMP + Myristoyl-ACP (n-C14:0ACP) + Diphosphate in the cytosol. Acyl-[acyl-carrier-protein] synthetase (n-C14:0) (EC 6.2.1.20), encoded by WP_058494937.1 or WP_058496550.1 or (WP_058494644.1 and WP_058496550.1).
- Acyl carrier protein + ATP + Tetradecenoate (n-C14:1) → AMP + Diphosphate + Cis-tetradec-7-enoyl-[acyl-carrier protein] (n-C14:1) in the cytosol. Acyl-[acyl-carrier-protein] synthetase  (n-C14:1) (EC 6.2.1.20), encoded by WP_058494937.1 or WP_058496550.1 or (WP_058494644.1 and WP_058496550.1).
- H+ + Malonyl-[acyl-carrier protein] + Cis-tetradec-7-enoyl-[acyl-carrier protein] (n-C14:1) → 3-oxo-cis-palm-9-eoyl-[acyl-carrier protein] + Acyl carrier protein + CO2 in the cytosol. 3-oxoacyl-[acyl-carrier-protein] synthase (n-C16:1) (EC 2.3.1.41), encoded by WP_058494995.1.
- 3-oxo-cis-palm-9-eoyl-[acyl-carrier protein] + H+ + Nicotinamide adenine dinucleotide phosphate - reduced → (R)-3-hydroxy-cis-palm-9-eoyl-[acyl-carrier protein] + Nicotinamide adenine dinucleotide phosphate in the cytosol. 3-oxoacyl-[acyl-carrier-protein] reductase (n-C16:1) (EC 1.1.1.100), encoded by WP_058494645.1 or WP_058495809.1 or WP_058496352.1.
- (R)-3-hydroxy-cis-palm-9-eoyl-[acyl-carrier protein] → H2O + Trans-3-cis-9-palmitoleoyl-[acyl-carrier protein] in the cytosol. 3-hydroxyacyl-[acyl-carrier-protein] dehydratase (n-C16:1) (EC 4.2.1.61), encoded by WP_058496682.1.
- H+ + Nicotinamide adenine dinucleotide - reduced + Trans-3-cis-9-palmitoleoyl-[acyl-carrier protein] → Cis-hexadec-9-enoyl-[acyl-carrier protein] (n-C16:1) + Nicotinamide adenine dinucleotide in the cytosol. Enoyl-[acyl-carrier-protein] reductase (NADH) (n-C16:1) (EC 1.3.1.9), encoded by WP_058495150.1 or WP_058496607.1.
- H+ + Cis-hexadec-9-enoyl-[acyl-carrier protein] (n-C16:1) + Malonyl-[acyl-carrier protein] → 3-oxo-cis-vacc-11-enoyl-[acyl-carrier protein] + Acyl carrier protein + CO2 in the cytosol. 3-oxoacyl-[acyl-carrier-protein] synthase (n-C18:1) (EC 2.3.1.179), encoded by WP_058494643.1 or WP_058494995.1.
- 3-oxo-cis-vacc-11-enoyl-[acyl-carrier protein] + H+ + Nicotinamide adenine dinucleotide phosphate - reduced → (R)-3-hydroxy-cis-vacc-11-enoyl-[acyl-carrier protein] + Nicotinamide adenine dinucleotide phosphate in the cytosol. 3-oxoacyl-[acyl-carrier-protein] reductase (n-C18:1) (EC 1.1.1.100), encoded by WP_058494645.1 or WP_058495809.1 or WP_058496352.1.
- (R)-3-hydroxy-cis-vacc-11-enoyl-[acyl-carrier protein] → H2O + Trans-3-cis-11-vacceoyl-[acyl-carrier protein] in the cytosol. 3-hydroxyacyl-[acyl-carrier-protein] dehydratase (n-C18:1) (EC 4.2.1.61), encoded by WP_058496682.1.
- H+ + Nicotinamide adenine dinucleotide - reduced + Trans-3-cis-11-vacceoyl-[acyl-carrier protein] → Nicotinamide adenine dinucleotide + Cis-octadec-11-enoyl-[acyl-carrier protein] (n-C18:1) in the cytosol. Enoyl-[acyl-carrier-protein] reductase (NADH) (n-C18:1) (EC 1.3.1.9), encoded by WP_058495150.1 or WP_058496607.1.
- H+ + Nicotinamide adenine dinucleotide phosphate - reduced + Trans-3-cis-11-vacceoyl-[acyl-carrier protein] → Nicotinamide adenine dinucleotide phosphate + Cis-octadec-11-enoyl-[acyl-carrier protein] (n-C18:1) in the cytosol. Enoyl-[acyl-carrier-protein] reductase (NADPH) (n-C18:1) (EC 1.3.1.10), encoded by WP_058495150.1 or WP_058496607.1.
- Acyl carrier protein + ATP + Hexadecanoate (n-C16:0) → AMP + Palmitoyl-ACP (n-C16:0ACP) + Diphosphate in the cytosol. Acyl-[acyl-carrier-protein] synthetase  (n-C16:0) (EC 6.2.1.20), encoded by WP_058494937.1 or WP_058496550.1 or (WP_058494644.1 and WP_058496550.1).
- Acyl carrier protein + ATP + Hexadecenoate (n-C16:1) → AMP + Cis-hexadec-9-enoyl-[acyl-carrier protein] (n-C16:1) + Diphosphate in the cytosol. Acyl-[acyl-carrier-protein] synthetase  (n-C16:1), encoded by WP_058494937.1 or WP_058496550.1 or (WP_058494644.1 and WP_058496550.1).
- Acyl carrier protein + ATP + Octadecenoate (n-C18:1) → AMP + Cis-octadec-11-enoyl-[acyl-carrier protein] (n-C18:1) + Diphosphate in the cytosol. Acyl-[acyl-carrier-protein] synthetase  (n-C18:1), encoded by WP_058494937.1 or WP_058496550.1 or (WP_058494644.1 and WP_058496550.1).
- Acyl carrier protein + ATP + Octadecanoate (n-C18:0) → AMP + Octadecanoyl-ACP (n-C18:0ACP) + Diphosphate in the cytosol. Acyl-[acyl-carrier-protein] synthetase  (n-C18:0) (EC 6.2.1.20), encoded by WP_058494937.1 or (WP_058494644.1 and WP_058496550.1).
- Acyl carrier protein + ATP + Dodecanoate (n-C12:0) → AMP + Dodecanoyl-ACP (n-C12:0ACP) + Diphosphate in the cytosol. Acyl-[acyl-carrier-protein] synthetase  (n-C12:0) (EC 6.2.1.), encoded by WP_058494937.1 or (WP_058494644.1 and WP_058496550.1).
- Acyl carrier protein + ATP + Decanoate (n-C10:0) → AMP + Decanoyl-ACP (n-C10:0ACP) + Diphosphate in the cytosol. Acyl-[acyl-carrier-protein] synthetase  (n-C10:0) (EC 6.2.1.20), encoded by WP_058494937.1 or (WP_058494644.1 and WP_058496550.1).
- Acyl carrier protein + ATP + Octanoate (n-C8:0) → AMP + Octanoyl-ACP (n-C8:0ACP) + Diphosphate in the cytosol. Acyl-[acyl-carrier-protein] synthetase  (n-C8:0) (EC 6.2.1.), encoded by WP_058494937.1 or (WP_058494644.1 and WP_058496550.1).
- H2O + Octanoyl-ACP (n-C8:0ACP) → Acyl carrier protein + H+ + Octanoate (n-C8:0) in the cytosol. Fatty-acyl-ACP hydrolase (EC 3.1.2.21), no gene assigned.
- H+ + Nicotinamide adenine dinucleotide phosphate - reduced + Trans-3-cis-9-palmitoleoyl-[acyl-carrier protein] → Cis-hexadec-9-enoyl-[acyl-carrier protein] (n-C16:1) + Nicotinamide adenine dinucleotide phosphate in the cytosol. Enoyl-[acyl-carrier-protein] reductase (NADPH) (n-C16:1) (EC 1.3.1.10), encoded by WP_058495150.1 or WP_058496607.1.
- H+ + Nicotinamide adenine dinucleotide phosphate - reduced + Trans-Hexadec-2-enoyl-[acyl-carrier protein] → Nicotinamide adenine dinucleotide phosphate + Palmitoyl-ACP (n-C16:0ACP) in the cytosol. Enoyl-[acyl-carrier-protein] reductase (NADPH) (n-C16:0) (EC 1.3.1.10), encoded by WP_058495150.1 or WP_058496607.1.
- H+ + Nicotinamide adenine dinucleotide phosphate - reduced + Trans-Tetradec-2-enoyl-[acyl-carrier protein] → Myristoyl-ACP (n-C14:0ACP) + Nicotinamide adenine dinucleotide phosphate in the cytosol. Enoyl-[acyl-carrier-protein] reductase (NADPH) (n-C14:0) (EC 2.3.1.86), encoded by WP_058495150.1 or WP_058496607.1.
- H+ + Nicotinamide adenine dinucleotide phosphate - reduced + Trans-Dodec-2-enoyl-[acyl-carrier protein] → Dodecanoyl-ACP (n-C12:0ACP) + Nicotinamide adenine dinucleotide phosphate in the cytosol. Enoyl-[acyl-carrier-protein] reductase (NADPH) (n-C12:0) (EC 2.3.1.86), encoded by WP_058495150.1 or WP_058496607.1.
- H+ + Nicotinamide adenine dinucleotide phosphate - reduced + Trans-Dec-2-enoyl-[acyl-carrier protein] → Decanoyl-ACP (n-C10:0ACP) + Nicotinamide adenine dinucleotide phosphate in the cytosol. Enoyl-[acyl-carrier-protein] reductase (NADPH) (n-C10:0) (EC 2.3.1.86), encoded by WP_058495150.1 or WP_058496607.1.
- Trans-Dec-2-enoyl-[acyl-carrier protein] ⇌ Cis-dec-3-enoyl-[acyl-carrier protein] (n-C10:1) in the cytosol. Trans-2-decenoyl-ACP isomerase, encoded by WP_058496682.1.
- Cis-dec-3-enoyl-[acyl-carrier protein] (n-C10:1) + H+ + Malonyl-[acyl-carrier protein] → 3-oxo-cis-dodec-5-enoyl-[acyl-carrier protein] + Acyl carrier protein + CO2 in the cytosol. 3-oxoacyl-[acyl-carrier-protein] synthase (n-C12:1) (EC 2.3.1.41), encoded by WP_058494995.1.
- 3-oxo-cis-dodec-5-enoyl-[acyl-carrier protein] + H+ + Nicotinamide adenine dinucleotide phosphate - reduced → (R)-3-hydroxy-cis-dodec-5-enoyl-[acyl-carrier protein] + Nicotinamide adenine dinucleotide phosphate in the cytosol. 3-oxoacyl-[acyl-carrier-protein] reductase (n-C12:1) (EC 1.1.1.100), encoded by WP_058494645.1 or WP_058495809.1 or WP_058496352.1.
- (R)-3-hydroxy-cis-dodec-5-enoyl-[acyl-carrier protein] → H2O + Trans-3-cis-5-dodecenoyl-[acyl-carrier protein] in the cytosol. 3-hydroxyacyl-[acyl-carrier-protein] dehydratase (n-C12:1) (EC 4.2.1.61), encoded by WP_058496682.1.
- H+ + Nicotinamide adenine dinucleotide - reduced + Trans-3-cis-5-dodecenoyl-[acyl-carrier protein] → Cis-dodec-5-enoyl-[acyl-carrier protein] (n-C12:1) + Nicotinamide adenine dinucleotide in the cytosol. Enoyl-[acyl-carrier-protein] reductase (NADH) (n-C12:1) (EC 1.3.1.9), encoded by WP_058495150.1 or WP_058496607.1.
- Cis-dodec-5-enoyl-[acyl-carrier protein] (n-C12:1) + H+ + Malonyl-[acyl-carrier protein] → 3-oxo-cis-myristol-7-eoyl-[acyl-carrier protein] + Acyl carrier protein + CO2 in the cytosol. 3-oxoacyl-[acyl-carrier-protein] synthase (n-C14:1) (EC 2.3.1.41), encoded by WP_058494995.1.
- 3-oxo-cis-myristol-7-eoyl-[acyl-carrier protein] + H+ + Nicotinamide adenine dinucleotide phosphate - reduced → (R)-3-hydroxy-cis-myristol-7-eoyl-[acyl-carrier protein] + Nicotinamide adenine dinucleotide phosphate in the cytosol. 3-oxoacyl-[acyl-carrier-protein] reductase (n-C14:1) (EC 1.1.1.100), encoded by WP_058494645.1 or WP_058495809.1 or WP_058496352.1.
- (R)-3-hydroxy-cis-myristol-7-eoyl-[acyl-carrier protein] → H2O + Trans-3-cis-7-myristoleoyl-[acyl-carrier protein] in the cytosol. 3-hydroxyacyl-[acyl-carrier-protein] dehydratase (n-C14:1) (EC 4.2.1.61), encoded by WP_058496682.1.
- H+ + Nicotinamide adenine dinucleotide - reduced + Trans-3-cis-7-myristoleoyl-[acyl-carrier protein] → Nicotinamide adenine dinucleotide + Cis-tetradec-7-enoyl-[acyl-carrier protein] (n-C14:1) in the cytosol. Enoyl-[acyl-carrier-protein] reductase (NADH) (n-C14:1) (EC 1.3.1.9), encoded by WP_058495150.1 or WP_058496607.1.
- H+ + Nicotinamide adenine dinucleotide phosphate - reduced + Trans-3-cis-7-myristoleoyl-[acyl-carrier protein] → Nicotinamide adenine dinucleotide phosphate + Cis-tetradec-7-enoyl-[acyl-carrier protein] (n-C14:1) in the cytosol. Enoyl-[acyl-carrier-protein] reductase (NADPH) (n-C14:1) (EC 1.3.1.10), encoded by WP_058495150.1 or WP_058496607.1.
- H+ + Nicotinamide adenine dinucleotide phosphate - reduced + Trans-3-cis-5-dodecenoyl-[acyl-carrier protein] → Cis-dodec-5-enoyl-[acyl-carrier protein] (n-C12:1) + Nicotinamide adenine dinucleotide phosphate in the cytosol. Enoyl-[acyl-carrier-protein] reductase (NADPH) (n-C12:1) (EC 1.3.1.10), encoded by WP_058495150.1 or WP_058496607.1.
- H+ + Nicotinamide adenine dinucleotide phosphate - reduced + Trans-Oct-2-enoyl-[acyl-carrier protein] → Nicotinamide adenine dinucleotide phosphate + Octanoyl-ACP (n-C8:0ACP) in the cytosol. Enoyl-[acyl-carrier-protein] reductase (NADPH) (n-C8:0) (EC 2.3.1.86), encoded by WP_058495150.1 or WP_058496607.1.
- H+ + Nicotinamide adenine dinucleotide phosphate - reduced + Trans-Hex-2-enoyl-[acyl-carrier protein] → Hexanoyl-ACP (n-C6:0ACP) + Nicotinamide adenine dinucleotide phosphate in the cytosol. Enoyl-[acyl-carrier-protein] reductase (NADPH) (n-C6:0) (EC 2.3.1.86), encoded by WP_058495150.1 or WP_058496607.1.
- But-2-enoyl-[acyl-carrier protein] + H+ + Nicotinamide adenine dinucleotide phosphate - reduced → Butyryl-ACP (n-C4:0ACP) + Nicotinamide adenine dinucleotide phosphate in the cytosol. Enoyl-[acyl-carrier-protein] reductase (NADPH) (n-C4:0) (EC 2.3.1.86), encoded by WP_058495150.1 or WP_058496607.1.
- 2 D-Alanine + ATP ⇌ ADP + D-Alanyl-D-alanine + H+ + Phosphate in the cytosol. D-alanine-D-alanine ligase (reversible) (EC 6.3.2.4), encoded by WP_058495796.1.
- D-Alanyl-D-alanine + ATP + UDP-N-acetylmuramoyl-L-alanyl-D-gamma-glutamyl-meso-2,6-diaminopimelate → ADP + H+ + Phosphate + UDP-N-acetylmuramoyl-L-alanyl-D-glutamyl-meso-2,6-diaminopimeloyl-D-alanyl-D-alanine in the cytosol. UDP-N-acetylmuramoyl-L-alanyl-D-glutamyl-meso-2,6-diaminopimeloyl-D-alanyl-D-alanine synthetase (EC 6.3.2.10), encoded by WP_058495802.1.
- Undecaprenyl phosphate + UDP-N-acetylmuramoyl-L-alanyl-D-glutamyl-meso-2,6-diaminopimeloyl-D-alanyl-D-alanine → Undecaprenyl-diphospho-N-acetylmuramoyl-L-alanyl-D-glutamyl-meso-2,6-diaminopimeloyl-D-alanyl-D-alanine + UMP in the cytosol. Phospho-N-acetylmuramoyl-pentapeptide-transferase (meso-2,6-diaminopimelate) (EC 2.7.8.13), encoded by WP_058495801.1.
- UDP-N-acetyl-D-glucosamine + Undecaprenyl-diphospho-N-acetylmuramoyl-L-alanyl-D-glutamyl-meso-2,6-diaminopimeloyl-D-alanyl-D-alanine → H+ + Undecaprenyl-diphospho-N-acetylmuramoyl-(N-acetylglucosamine)-L-ala-D-glu-meso-2,6-diaminopimeloyl-D-ala-D-ala + UDP in the cytosol. UDP-N-acetylglucosamine-N-acetylmuramyl-(pentapeptide)pyrophosphoryl-undecaprenol N-acetylglucosamine transferase (EC 2.4.1.227), encoded by WP_058496868.1.
- ATP [cytosol] + Coenzyme A [cytosol] + Decanoate (n-C10:0) [periplasm] + H+ [periplasm] → AMP [cytosol] + Decanoyl-CoA (n-C10:0CoA) [cytosol] + H+ [cytosol] + Diphosphate [cytosol]. Fatty-acid-CoA ligase (decanoate transport via vectoral Co-A coupling), encoded by WP_058494423.1.
- Decanoyl-CoA (n-C10:0CoA) + H2O → Coenzyme A + Decanoate (n-C10:0) + H+ in the cytosol. Fatty-acid-CoA thioesterase (decanoate) (EC 3.1.2.2), no gene assigned.
- ATP [cytosol] + Coenzyme A [cytosol] + Dodecanoate (n-C12:0) [periplasm] + H+ [periplasm] → AMP [cytosol] + Dodecanoyl-CoA (n-C12:0CoA) [cytosol] + H+ [cytosol] + Diphosphate [cytosol]. Fatty-acid-CoA ligase (dodecanoate transport via vectoral Co-A coupling), encoded by WP_058494423.1.
- ATP [cytosol] + Coenzyme A [cytosol] + H+ [periplasm] + Tetradecanoate (n-C14:0) [periplasm] → AMP [cytosol] + H+ [cytosol] + Diphosphate [cytosol] + Tetradecanoyl-CoA (n-C14:0CoA) [cytosol]. Fatty-acid-CoA ligase (tetradecanoate transport via vectoral Co-A coupling), encoded by WP_058494423.1.
- H2O + Tetradecanoyl-CoA (n-C14:0CoA) → Coenzyme A + H+ + Tetradecanoate (n-C14:0) in the cytosol. Fatty-acid-CoA thioesterase (tetradecanoate) (EC 3.1.2.2), encoded by WP_058495922.1.
- ATP [cytosol] + Coenzyme A [cytosol] + H+ [periplasm] + Tetradecenoate (n-C14:1) [periplasm] → AMP [cytosol] + H+ [cytosol] + Diphosphate [cytosol] + Tetradecenoyl-CoA (n-C14:1CoA) [cytosol]. Fatty-acid-CoA ligase (tetradecenoate transport via vectoral Co-A coupling), encoded by WP_058494423.1.
- ATP [cytosol] + Coenzyme A [cytosol] + H+ [periplasm] + Hexadecanoate (n-C16:0) [periplasm] → AMP [cytosol] + H+ [cytosol] + Palmitoyl-CoA (n-C16:0CoA) [cytosol] + Diphosphate [cytosol]. Fatty-acid-CoA ligase (hexadecanoate transport via vectoral Co-A coupling), encoded by WP_058494423.1.
- H2O + Palmitoyl-CoA (n-C16:0CoA) → Coenzyme A + H+ + Hexadecanoate (n-C16:0) in the cytosol. Fatty-acid-CoA thioesterase (hexadecanoate) (EC 3.1.2.22), encoded by WP_058495922.1.
- ATP [cytosol] + Coenzyme A [cytosol] + H+ [periplasm] + Hexadecenoate (n-C16:1) [periplasm] → AMP [cytosol] + H+ [cytosol] + Hexadecenoyl-CoA (n-C16:1CoA) [cytosol] + Diphosphate [cytosol]. Fatty-acid-CoA ligase (hexadecenoate transport via vectoral Co-A coupling), encoded by WP_058494423.1.
- H2O + Hexadecenoyl-CoA (n-C16:1CoA) → Coenzyme A + H+ + Hexadecenoate (n-C16:1) in the cytosol. Fatty-acid-CoA thioesterase (hexadecenoate), encoded by WP_058495922.1.
- ATP [cytosol] + Coenzyme A [cytosol] + H+ [periplasm] + Octadecanoate (n-C18:0) [periplasm] → AMP [cytosol] + H+ [cytosol] + Diphosphate [cytosol] + Stearoyl-CoA (n-C18:0CoA) [cytosol]. Fatty-acid-CoA ligase (octadecanoate transport via vectoral Co-A coupling), encoded by WP_058494423.1.
- ATP [cytosol] + Coenzyme A [cytosol] + H+ [periplasm] + Octadecenoate (n-C18:1) [periplasm] → AMP [cytosol] + H+ [cytosol] + Octadecenoyl-CoA (n-C18:1CoA) [cytosol] + Diphosphate [cytosol]. Fatty-acid-CoA ligase (octadecenoate transport via vectoral Co-A coupling), encoded by WP_058494423.1.
- ATP [cytosol] + Coenzyme A [cytosol] + H+ [periplasm] + Hexanoate (n-C6:0) [periplasm] → AMP [cytosol] + H+ [cytosol] + Hexanoyl-CoA (n-C6:0CoA) [cytosol] + Diphosphate [cytosol]. Fatty-acid-CoA ligase (hexanoate transport via vectoral Co-A coupling), encoded by WP_058494423.1.
- ATP [cytosol] + Coenzyme A [cytosol] + H+ [periplasm] + Octanoate (n-C8:0) [periplasm] → AMP [cytosol] + H+ [cytosol] + Octanoyl-CoA (n-C8:0CoA) [cytosol] + Diphosphate [cytosol]. Fatty-acid-CoA ligase (octanoate transport via vectoral Co-A coupling), encoded by WP_058494423.1.
- Acetyl-CoA + D-Glucosamine 1-phosphate → N-Acetyl-D-glucosamine 1-phosphate + Coenzyme A + H+ in the cytosol. Glucosamine-1-phosphate N-acetyltransferase (EC 2.3.1.157), encoded by WP_058495988.1.
- N-Acetyl-D-glucosamine 1-phosphate + H+ + UTP → Diphosphate + UDP-N-acetyl-D-glucosamine in the cytosol. UDP-N-acetylglucosamine diphosphorylase (EC 2.7.7.23), encoded by WP_058495988.1.
- Phosphoenolpyruvate + UDP-N-acetyl-D-glucosamine → Phosphate + UDP-N-acetyl-3-O-(1-carboxyvinyl)-D-glucosamine in the cytosol. UDP-N-acetylglucosamine 1-carboxyvinyltransferase (EC 2.5.1.7), encoded by WP_058496221.1.
- H+ + Nicotinamide adenine dinucleotide phosphate - reduced + UDP-N-acetyl-3-O-(1-carboxyvinyl)-D-glucosamine → Nicotinamide adenine dinucleotide phosphate + UDP-N-acetylmuramate in the cytosol. UDP-N-acetylenolpyruvoylglucosamine reductase (EC 1.3.1.98), encoded by WP_058495797.1.
- L-Alanine + ATP + UDP-N-acetylmuramate → ADP + H+ + Phosphate + UDP-N-acetylmuramoyl-L-alanine in the cytosol. UDP-N-acetylmuramoyl-L-alanine synthetase (EC 6.3.2.8), encoded by WP_058495798.1.
- ATP + D-Glutamate + UDP-N-acetylmuramoyl-L-alanine → ADP + H+ + Phosphate + UDP-N-acetylmuramoyl-L-alanyl-D-glutamate in the cytosol. UDP-N-acetylmuramoyl-L-alanyl-D-glutamate synthetase (EC 6.3.2.9), encoded by WP_058495800.1.
- Meso-2,6-Diaminoheptanedioate + ATP + UDP-N-acetylmuramoyl-L-alanyl-D-glutamate → ADP + H+ + Phosphate + UDP-N-acetylmuramoyl-L-alanyl-D-gamma-glutamyl-meso-2,6-diaminopimelate in the cytosol. UDP-N-acetylmuramoyl-L-alanyl-D-glutamyl-meso-2,6-diaminopimelate synthetase (EC 6.3.2.13), encoded by WP_058496297.1.
- CTP + D-Glucose 1-phosphate + H+ ⇌ Diphosphate + CDP-glucose in the cytosol. Alpha-D-glucose cytidylyltransferase (EC 2.7.7.33), encoded by WP_058497103.1.
- CDP-glucose → H2O + CDP-4-dehydro-6-deoxy-D-glucose in the cytosol. CDP glucose 4 6 dehydratase (EC 4.2.1.45), no gene assigned.
- H+ + Nicotinamide adenine dinucleotide - reduced + CDP-4-dehydro-6-deoxy-D-glucose → H2O + Nicotinamide adenine dinucleotide + CDP-4-dehydro-3-6-dideoxy-D-glucose in the cytosol. CDP 4 dehydro 6 deoxyglucose reductase, no gene assigned.
- H+ + Nicotinamide adenine dinucleotide - reduced + CDP-4-dehydro-3-6-dideoxy-D-glucose → Nicotinamide adenine dinucleotide + CDP-abequose in the cytosol. CDP abequose synthase, no gene assigned.
- CDP-abequose + Undecaprenyl diphosphate galactose-rhamnose-mannose → CDP + H+ + Undecaprenyl diphosphate galactose-rhamnose-mannose-abequose in the cytosol. Abequosyl transferase, no gene assigned.
- Acetyl-CoA + Undecaprenyl diphosphate galactose-rhamnose-mannose-abequose → Coenzyme A + Undecaprenyl diphosphate galactose-rhamnose-mannose-abequose-acetyl in the cytosol. O-antigen Acetyl-Transferase, no gene assigned.
- DTTP + D-Glucose 1-phosphate + H+ → DTDPglucose + Diphosphate in the cytosol. Glucose-1-phosphate thymidylyltransferase (EC 2.7.7.24), encoded by WP_058496926.1 or WP_058497103.1.
- DTDPglucose → DTDP-4-dehydro-6-deoxy-D-glucose + H2O in the cytosol. DTDPglucose 4,6-dehydratase (EC 4.2.1.46), encoded by WP_058496215.1 or WP_058496925.1 or WP_058497151.1.
- DTDP-4-dehydro-6-deoxy-D-glucose → DTDP-4-dehydro-6-deoxy-L-mannose in the cytosol. DTDP-4-dehydrorhamnose 3,5-epimerase (EC 5.1.3.13), encoded by WP_058496827.1.
- DTDP-4-dehydro-6-deoxy-L-mannose + H+ + Nicotinamide adenine dinucleotide phosphate - reduced → DTDP-L-rhamnose + Nicotinamide adenine dinucleotide phosphate in the cytosol. DTDP-4-dehydrorhamnose reductase (EC 1.1.1.133), encoded by WP_058496826.1.
- DTDP-L-rhamnose + Undecaprenyl diphosphate galactose → DTDP + H+ + Undecaprenyl diphosphate galactose-rhamnose in the cytosol. Rhamnosyl transferase, no gene assigned.
- GDP-D-mannose + Undecaprenyl diphosphate galactose-rhamnose → GDP + H+ + Undecaprenyl diphosphate galactose-rhamnose-mannose in the cytosol. Mannosyl transferase, no gene assigned.
- D-Glucose 1-phosphate + H+ + UTP → Diphosphate + UDPglucose in the cytosol. UTP-glucose-1-phosphate uridylyltransferase (irreversible) (EC 2.7.7.9), encoded by WP_058496287.1.
- H2O + 2 Nicotinamide adenine dinucleotide + UDPglucose → 3 H+ + 2 Nicotinamide adenine dinucleotide - reduced + UDP-D-glucuronate in the cytosol. UDPglucose 6-dehydrogenase (EC 1.1.1.22), encoded by WP_058496288.1.
- D-Fructose 6-phosphate + L-Glutamine → D-Glucosamine 6-phosphate + L-Glutamate in the cytosol. Glutamine-fructose-6-phosphate transaminase (EC 2.6.1.16), encoded by WP_058495924.1.
- D-Glucosamine 1-phosphate ⇌ D-Glucosamine 6-phosphate in the cytosol. Phosphoglucosamine mutase (EC 5.4.2.10), encoded by WP_058495878.1.
- D-Glutamate ⇌ L-Glutamate in the cytosol. Glutamate racemase (EC 5.1.1.3), encoded by WP_058496615.1.
- GDP + H+ + D-Mannose 1-phosphate → GDP-D-mannose + Phosphate in the cytosol. Mannose-1-phosphate guanylyltransferase (GDP) (EC 2.7.7.22), encoded by WP_058496823.1 or WP_058496942.1.
- H2O + 1D-myo-Inositol 1-phosphate → Myo-Inositol + Phosphate in the cytosol. Myo-inositol 1-phosphatase (EC 3.1.3.25), encoded by WP_058496308.1.
- H2O + Undecaprenyl diphosphate → H+ + Phosphate + Undecaprenyl phosphate in the cytosol. Undecaprenyl-diphosphatase, encoded by WP_058496008.1.
- 2 H+ + Undecaprenyl phosphate + UDPgalactose → UMP + Undecaprenyl diphosphate galactose in the cytosol. Undecaprenol-phosphate galactosephosphotransferase, no gene assigned.

Subsystem: Cell Envelope Biosynthesis